Organism: Flavobacterium piscinae. Proteins placed by automatic annotation (unreviewed entries).

Sub-pathway: CMP-3-deoxy-D-manno-octulosonate from 3-deoxy-D-manno-octulosonate and CTP
Step 1 of 1: 3-deoxy-manno-octulosonate cytidylyltransferase (EC 2.7.7.38). Genes: kdsB (EQG68_08775, A0A4Q1KQG8)
  3-deoxy-alpha-D-manno-oct-2-ulosonate + CTP = CMP-3-deoxy-beta-D-manno-octulosonate + diphosphate [RHEA:23448]

Pathway: CMP-3-deoxy-D-manno-octulosonate biosynthesis (nucleotide-sugar biosynthesis) in Flavobacterium piscinae.
